Riboflavin metabolism - Prosthecochloris sp. GSB1
KEGG pathway pros00740
Organism: Prosthecochloris sp. GSB1 (Prokaryotes > Bacteria > Chlorobiota > Prosthecochloris)
Projected from a reference pathway through KEGG orthologs, so not all of it need apply to this organism.
Class: Metabolism > Metabolism of cofactors and vitamins

[Riboflavin biosynthesis, plants and bacteria, GTP => riboflavin/FMN/FAD (module M00125, partly present)]
(1) GTP => 2,5-Diamino-6-(5-phospho-D-ribosylamino)pyrimidin-4(3H)-one. GTP + 4 H2O <=> Formate + 2,5-Diamino-6-(5-phospho-D-ribosylamino)pyrimidin-4(3H)-one + 2 Orthophosphate (R00425, EC 3.5.4.25). Catalysed by 3,4-dihydroxy 2-butanone 4-phosphate synthase / GTP cyclohydrolase II: CHL67_08755.
(2) 2,5-Diamino-6-(5-phospho-D-ribosylamino)pyrimidin-4(3H)-one => 5-Amino-6-(5'-phosphoribosylamino)uracil. 2,5-Diamino-6-(5-phospho-D-ribosylamino)pyrimidin-4(3H)-one + H2O <=> 5-Amino-6-(5'-phosphoribosylamino)uracil + Ammonia (R03459, EC 3.5.4.26). Catalysed by diaminohydroxyphosphoribosylaminopyrimidine deaminase / 5-amino-6-(5-phosphoribosylamino)uracil reductase: ribD (CHL67_07160).
(3) 5-Amino-6-(5'-phosphoribosylamino)uracil => 5-Amino-6-(5'-phospho-D-ribitylamino)uracil. 5-Amino-6-(5'-phospho-D-ribitylamino)uracil + NADP+ <=> 5-Amino-6-(5'-phosphoribosylamino)uracil + NADPH + H+ (R03458, EC 1.1.1.193). Catalysed by diaminohydroxyphosphoribosylaminopyrimidine deaminase / 5-amino-6-(5-phosphoribosylamino)uracil reductase: ribD.
(4) 5-Amino-6-(5'-phospho-D-ribitylamino)uracil => 5-Amino-6-(1-D-ribitylamino)uracil. Reaction R07280. No gene is listed for this step.
(5) New starting compound: D-Ribulose 5-phosphate => L-3,4-Dihydroxybutan-2-one 4-phosphate. D-Ribulose 5-phosphate <=> L-3,4-Dihydroxybutan-2-one 4-phosphate + Formate (R07281, EC 4.1.99.12). Catalysed by 3,4-dihydroxy 2-butanone 4-phosphate synthase: ribB (CHL67_09115); 3,4-dihydroxy 2-butanone 4-phosphate synthase / GTP cyclohydrolase II: CHL67_08755.
(6) 5-Amino-6-(1-D-ribitylamino)uracil + L-3,4-Dihydroxybutan-2-one 4-phosphate => 6,7-Dimethyl-8-(D-ribityl)lumazine. 5-Amino-6-(1-D-ribitylamino)uracil + L-3,4-Dihydroxybutan-2-one 4-phosphate <=> 6,7-Dimethyl-8-(D-ribityl)lumazine + 2 H2O + Orthophosphate (R04457, EC 2.5.1.78). Catalysed by 6,7-dimethyl-8-ribityllumazine synthase: CHL67_01295.
(7) 6,7-Dimethyl-8-(D-ribityl)lumazine => Riboflavin. 2 6,7-Dimethyl-8-(D-ribityl)lumazine <=> Riboflavin + 5-Amino-6-(1-D-ribitylamino)uracil (R00066, EC 2.5.1.9). Catalysed by riboflavin synthase: CHL67_07135.
(8) Riboflavin => FMN. ATP + Riboflavin <=> ADP + FMN (R00549, EC 2.7.1.26). Catalysed by riboflavin kinase / FMN adenylyltransferase: ribF (CHL67_02065).
(9) FMN => FAD. ATP + FMN <=> Diphosphate + FAD (R00161, EC 2.7.7.2). Catalysed by riboflavin kinase / FMN adenylyltransferase: ribF.

[Further reactions]
- Reduced FMN => Dimethylbenzimidazole. Reduced FMN + Oxygen <=> Dimethylbenzimidazole + D-Erythrose 4-phosphate + H2O (R09083, EC 1.13.11.79). Catalysed by 5,6-dimethylbenzimidazole synthase: bluB (CHL67_05125).

[Compounds on the reference map, across all species]
FAD; GTP; FMN; D-Ribulose 5-phosphate; Dimethylallyl diphosphate; Riboflavin; Ribitol; Reduced riboflavin; 5-Amino-6-(5'-phosphoribosylamino)uracil; 2,5-Diamino-6-(5-phospho-D-ribosylamino)pyrimidin-4(3H)-one; FADH2; Prenol; Lumichrome; Reduced FMN; Dimethylbenzimidazole; 6,7-Dimethyl-8-(D-ribityl)lumazine; 5-Amino-6-(5'-phospho-D-ribitylamino)uracil; 5-Amino-6-(1-D-ribitylamino)uracil; 7-Hydroxy-6-methyl-8-ribityllumazine; L-3,4-Dihydroxybutan-2-one 4-phosphate; 2-Amino-5-formylamino-6-(5-phospho-D-ribosylamino)pyrimidin-4(3H)-one; 2,5-Diamino-6-(5-phospho-D-ribitylamino)pyrimidin-4(3H)-one; Dimethylallyl phosphate; Prenylated FMNH2

[Related pathways]
- Pentose phosphate pathway; Pentose and glucuronate interconversions; Purine metabolism; Porphyrin metabolism; Terpenoid backbone biosynthesis
